Pathway: Glycerolipid metabolism - Alkalimarinus sediminis
KEGG pathway asem00561
Organism: Alkalimarinus sediminis (Prokaryotes > Bacteria > other Gammaproteobacteria > Alkalimarinus)
The steps and any description are KEGG's general ones. This genome's genes are matched to them by orthology.
Class: Metabolism > Lipid metabolism

Acylglycerol degradation (module M00098, partly present):
(1) Triacylglycerol => 1,2-Diacyl-sn-glycerol. Triacylglycerol + H2O <=> 1,2-Diacyl-sn-glycerol + Fatty acid (R02250, EC 3.1.1.3). Catalysed by triacylglycerol lipase: NNL22_11380.
(2) 1,2-Diacyl-sn-glycerol => 1-Acylglycerol. 1,2-Diacyl-sn-glycerol + H2O <=> 1-Acylglycerol + Fatty acid (R02687, EC 3.1.1.3). Catalysed by triacylglycerol lipase: NNL22_11380.
(3) 1-Acylglycerol => Glycerol. Reaction R01351. No gene is listed for this step.

Further reactions:
* sn-Glycerol 3-phosphate => 1-Acyl-sn-glycerol 3-phosphate. sn-Glycerol 3-phosphate + Acyl-CoA <=> 1-Acyl-sn-glycerol 3-phosphate + CoA (R00851, EC 2.3.1.15). Catalysed by glycerol-3-phosphate O-acyltransferase: plsB (NNL22_02925).
* 1-Acyl-sn-glycerol 3-phosphate => Phosphatidate. Phosphatidate + CoA <=> 1-Acyl-sn-glycerol 3-phosphate + Acyl-CoA (R02241, EC 2.3.1.51). Catalysed by 1-acyl-sn-glycerol-3-phosphate acyltransferase: NNL22_09650, NNL22_16480.
* 1,2-Diacyl-sn-glycerol => Triacylglycerol. Triacylglycerol + CoA <=> 1,2-Diacyl-sn-glycerol + Acyl-CoA (R02251, EC 2.3.1.20). Catalysed by wax synthase / diacylglycerol O-acyltransferase: NNL22_14300.
* Glycerol => sn-Glycerol 3-phosphate. ATP + Glycerol <=> ADP + sn-Glycerol 3-phosphate (R00847, EC 2.7.1.30). Catalysed by glycerol kinase: glpK (NNL22_10845).
* Acyl phosphate + sn-Glycerol 3-phosphate => 1-Acyl-sn-glycerol 3-phosphate. Acyl phosphate + sn-Glycerol 3-phosphate <=> 1-Acyl-sn-glycerol 3-phosphate + Orthophosphate (R12241, EC 2.3.1.275). Catalysed by acyl phosphate:glycerol-3-phosphate acyltransferase: plsY (NNL22_01710).
* Acyl-[acyl-carrier protein] => Acyl phosphate. Acyl-[acyl-carrier protein] + Orthophosphate <=> Acyl phosphate + Acyl-carrier protein (R12240, EC 2.3.1.274). Catalysed by phosphate acyltransferase: plsX (NNL22_07810).
